Pathway: Aminoacyl-tRNA biosynthesis - Pseudorhizobium banfieldiae
KEGG pathway rht00970
Organism: Pseudorhizobium banfieldiae (Prokaryotes > Bacteria > Alphaproteobacteria > Pseudorhizobium)
Derived from the reference map by orthology, which does not show that the pathway is active here.
Class: Genetic Information Processing > Translation

## Reactions
* L-Tyrosine => L-Tyrosyl-tRNA(Tyr). ATP + L-Tyrosine + tRNA(Tyr) <=> AMP + Diphosphate + L-Tyrosyl-tRNA(Tyr) (R02918, EC 6.1.1.1). Catalysed by tyrosyl-tRNA synthetase: tyrS (NT26_1859).
* L-Alanine => L-Alanyl-tRNA. ATP + L-Alanine + tRNA(Ala) <=> AMP + Diphosphate + L-Alanyl-tRNA (R03038, EC 6.1.1.7). Catalysed by alanyl-tRNA synthetase: alaS (NT26_1893).
* L-Arginine => L-Arginyl-tRNA(Arg). ATP + L-Arginine + tRNA(Arg) <=> AMP + Diphosphate + L-Arginyl-tRNA(Arg) (R03646, EC 6.1.1.19). Catalysed by arginyl-tRNA synthetase: argS (NT26_1570).
* L-Asparaginyl-tRNA(Asn) => L-Aspartyl-tRNA(Asn). L-Asparaginyl-tRNA(Asn) + L-Glutamate + Orthophosphate + ADP <=> L-Aspartyl-tRNA(Asn) + L-Glutamine + ATP + H2O (R04212, EC 6.3.5.6). Catalysed by aspartyl-tRNA(Asn)/glutamyl-tRNA(Gln) amidotransferase subunit A: gatA (NT26_1317); aspartyl-tRNA(Asn)/glutamyl-tRNA(Gln) amidotransferase subunit B: gatB (NT26_1320); aspartyl-tRNA(Asn)/glutamyl-tRNA(Gln) amidotransferase subunit C: gatC (NT26_1316).
* L-Cysteine => L-Cysteinyl-tRNA(Cys). ATP + L-Cysteine + tRNA(Cys) <=> AMP + Diphosphate + L-Cysteinyl-tRNA(Cys) (R03650, EC 6.1.1.16). Catalysed by cysteinyl-tRNA synthetase: cysS (NT26_1105).
* Glutaminyl-tRNA => L-Glutamyl-tRNA(Gln). Glutaminyl-tRNA + L-Glutamate + Orthophosphate + ADP <=> L-Glutamyl-tRNA(Gln) + L-Glutamine + ATP + H2O (R03905, EC 6.3.5.7). Catalysed by aspartyl-tRNA(Asn)/glutamyl-tRNA(Gln) amidotransferase subunit A: gatA; aspartyl-tRNA(Asn)/glutamyl-tRNA(Gln) amidotransferase subunit B: gatB; aspartyl-tRNA(Asn)/glutamyl-tRNA(Gln) amidotransferase subunit C: gatC.
* Glycine => Glycyl-tRNA(Gly). ATP + Glycine + tRNA(Gly) <=> AMP + Diphosphate + Glycyl-tRNA(Gly) (R03654, EC 6.1.1.14). Catalysed by glycyl-tRNA synthetase alpha chain: glyQ (NT26_0456); glycyl-tRNA synthetase beta chain: glyS (NT26_0461).
* L-Histidine => L-Histidyl-tRNA(His). ATP + L-Histidine + tRNA(His) <=> AMP + Diphosphate + L-Histidyl-tRNA(His) (R03655, EC 6.1.1.21). Catalysed by histidyl-tRNA synthetase: hisS (NT26_0406).
* L-Isoleucine => L-Isoleucyl-tRNA(Ile). ATP + L-Isoleucine + tRNA(Ile) <=> AMP + Diphosphate + L-Isoleucyl-tRNA(Ile) (R03656, EC 6.1.1.5). Catalysed by isoleucyl-tRNA synthetase: ileS (NT26_0415).
* L-Leucine => L-Leucyl-tRNA. ATP + L-Leucine + tRNA(Leu) <=> AMP + Diphosphate + L-Leucyl-tRNA (R03657, EC 6.1.1.4). Catalysed by leucyl-tRNA synthetase: leuS (NT26_3818).
* L-Lysine => L-Lysyl-tRNA. ATP + L-Lysine + tRNA(Lys) <=> AMP + Diphosphate + L-Lysyl-tRNA (R03658, EC 6.1.1.6). Catalysed by lysyl-tRNA synthetase, class II: lysS (NT26_2831).
* L-Methionine => L-Methionyl-tRNA. ATP + L-Methionine + tRNA(Met) <=> AMP + Diphosphate + L-Methionyl-tRNA (R03659, EC 6.1.1.10). Catalysed by methionyl-tRNA synthetase: metG (NT26_1788).
* L-Methionyl-tRNA + 10-Formyltetrahydrofolate <=> Tetrahydrofolate + N-Formylmethionyl-tRNA (R03940, EC 2.1.2.9). Catalysed by methionyl-tRNA formyltransferase: fmt (NT26_0042).
* L-Phenylalanine => L-Phenylalanyl-tRNA(Phe). ATP + L-Phenylalanine + tRNA(Phe) <=> AMP + Diphosphate + L-Phenylalanyl-tRNA(Phe) (R03660, EC 6.1.1.20). Catalysed by phenylalanyl-tRNA synthetase alpha chain: pheS (NT26_4238); phenylalanyl-tRNA synthetase beta chain: pheT (NT26_4239).
* L-Proline => L-Prolyl-tRNA(Pro). ATP + L-Proline + tRNA(Pro) <=> AMP + Diphosphate + L-Prolyl-tRNA(Pro) (R03661, EC 6.1.1.15). Catalysed by prolyl-tRNA synthetase: proS (NT26_1285).
* L-Serine => L-Seryl-tRNA(Ser). ATP + L-Serine + tRNA(Ser) <=> AMP + Diphosphate + L-Seryl-tRNA(Ser) (R03662, EC 6.1.1.11). Catalysed by seryl-tRNA synthetase: serS (NT26_1579).
* L-Threonine => L-Threonyl-tRNA(Thr). ATP + L-Threonine + tRNA(Thr) <=> AMP + Diphosphate + L-Threonyl-tRNA(Thr) (R03663, EC 6.1.1.3). Catalysed by threonyl-tRNA synthetase: thrS (NT26_1753).
* L-Tryptophan => L-Tryptophanyl-tRNA(Trp). ATP + L-Tryptophan + tRNA(Trp) <=> AMP + Diphosphate + L-Tryptophanyl-tRNA(Trp) (R03664, EC 6.1.1.2). Catalysed by tryptophanyl-tRNA synthetase: trpS (NT26_0020).
* L-Valine => L-Valyl-tRNA(Val). ATP + L-Valine + tRNA(Val) <=> AMP + Diphosphate + L-Valyl-tRNA(Val) (R03665, EC 6.1.1.9). Catalysed by valyl-tRNA synthetase: valS (NT26_1563).
* L-Aspartate => L-Aspartyl-tRNA(Asp). tRNA(Asp) + L-Aspartate + ATP <=> L-Aspartyl-tRNA(Asp) + Diphosphate + AMP (R05577, EC 6.1.1.12). Catalysed by aspartyl-tRNA synthetase: aspS (NT26_1178).
* L-Glutamate => L-Glutamyl-tRNA(Glu). tRNA(Glu) + L-Glutamate + ATP <=> L-Glutamyl-tRNA(Glu) + Diphosphate + AMP (R05578, EC 6.1.1.17). Catalysed by glutamyl-tRNA synthetase: gltX (NT26_2830).
* L-Serine => L-Seryl-tRNA(Sec). ATP + L-Serine + tRNA(Sec) <=> AMP + Diphosphate + L-Seryl-tRNA(Sec) (R08218, EC 6.1.1.11). Catalysed by seryl-tRNA synthetase: serS.

## Other genes on the map
* NT26_tRNA26: tRNA-Ala [K14218]
* NT26_tRNA30: tRNA-Ala [K14218]
* NT26_tRNA32: tRNA-Ala [K14218]
* NT26_tRNA36: tRNA-Ala [K14218]
* NT26_tRNA1: tRNA-Arg [K14219]
* NT26_tRNA20: tRNA-Arg [K14219]
* NT26_tRNA23: tRNA-Arg [K14219]
* NT26_tRNA42: tRNA-Arg [K14219]
* NT26_tRNA45: tRNA-Asn [K14220]
* NT26_tRNA10: tRNA-Asp [K14221]
* NT26_tRNA9: tRNA-Asp [K14221]
* NT26_tRNA44: tRNA-Cys [K14222]
* NT26_tRNA48: tRNA-Gln [K14223]
* NT26_tRNA5: tRNA-Gln [K14223]
* NT26_tRNA18: tRNA-Glu [K14224]
* NT26_tRNA19: tRNA-Glu [K14224]
* NT26_tRNA13: tRNA-Gly [K14225]
* NT26_tRNA2: tRNA-Gly [K14225]
* NT26_tRNA24: tRNA-Gly [K14225]
* NT26_tRNA4: tRNA-His [K14226]
* NT26_tRNA25: tRNA-Ile [K14227]
* NT26_tRNA31: tRNA-Ile [K14227]
* NT26_tRNA35: tRNA-Ile [K14227]
* NT26_tRNA15: tRNA-Leu [K14228]
* NT26_tRNA16: tRNA-Leu [K14228]
* NT26_tRNA22: tRNA-Leu [K14228]
* NT26_tRNA28: tRNA-Leu [K14228]
* NT26_tRNA46: tRNA-Leu [K14228]
* NT26_tRNA17: tRNA-Lys [K14229]
* NT26_tRNA40: tRNA-Lys [K14229]
* NT26_tRNA27: tRNA-Met [K14230]
* NT26_tRNA33: tRNA-Met [K14230]
* NT26_tRNA37: tRNA-Met [K14230]
* NT26_tRNA38: tRNA-Met [K14230]
* NT26_tRNA39: tRNA-Met [K14230]
* NT26_tRNA3: tRNA-Phe [K14231]
* NT26_tRNA41: tRNA-Pro [K14232]
* NT26_tRNA6: tRNA-Pro [K14232]
* NT26_tRNA8: tRNA-Pro [K14232]
* NT26_tRNA29: tRNA-Ser [K14233]
* NT26_tRNA34: tRNA-Ser [K14233]
* NT26_tRNA43: tRNA-Ser [K14233]
* NT26_tRNA7: tRNA-Ser [K14233]
* NT26_tRNA11: tRNA-Thr [K14234]
* NT26_tRNA49: tRNA-Thr [K14234]
* NT26_tRNA50: tRNA-Thr [K14234]
* NT26_tRNA14: tRNA-Trp [K14235]
* NT26_tRNA12: tRNA-Tyr [K14236]
* NT26_tRNA21: tRNA-Val [K14237]
* NT26_tRNA47: tRNA-Val [K14237]
